L-threonine biosynthesis in Iodidimonas nitroreducens

Class: Amino-acid biosynthesis. Proteins placed by automatic annotation (unreviewed entries).

Sub-pathway: L-threonine from L-aspartate
Step 1 of 5: aspartate kinase (EC 2.7.2.4). Genes: JCM17846_29870 (A0A5A7NCG3)
  L-aspartate + ATP = 4-phospho-L-aspartate + ADP [RHEA:23776]
Step 2 of 5: aspartate-semialdehyde dehydrogenase (EC 1.2.1.11). Genes: asd (JCM17846_24230, A0A5A7N8S4)
  L-aspartate 4-semialdehyde + phosphate + NADP(+) = 4-phospho-L-aspartate + NADPH + H(+) [RHEA:24284]
Step 4 of 5: homoserine kinase (EC 2.7.1.39). Genes: thrB (JCM17846_08360, A0A5A7N615)
  L-homoserine + ATP = O-phospho-L-homoserine + ADP + H(+) [RHEA:13985]

Not placed at a step:
Other members. Genes: JCM17846_22310 (A0A5A7NBW9)
